Organism: Stenotrophomonas panacihumi. Proteins placed by automatic annotation (unreviewed entries).

Sub-pathway: L-serine from 3-phospho-D-glycerate
Step 1 of 3: phosphoglycerate dehydrogenase (EC 1.1.1.95); 2-oxoglutarate reductase (EC 1.1.1.399). Genes: ARC20_12715 (A0A0R0AH51)
  (2R)-3-phosphoglycerate + NAD(+) = 3-phosphooxypyruvate + NADH + H(+) [RHEA:12641]
  (R)-2-hydroxyglutarate + NAD(+) = 2-oxoglutarate + NADH + H(+) [RHEA:49612]
Step 2 of 3: phosphoserine transaminase (EC 2.6.1.52). Genes: serC (ARC20_11685, A0A0R0A8U1)
  O-phospho-L-serine + 2-oxoglutarate = 3-phosphooxypyruvate + L-glutamate [RHEA:14329]
  4-(phosphooxy)-L-threonine + 2-oxoglutarate = (R)-3-hydroxy-2-oxo-4-phosphooxybutanoate + L-glutamate [RHEA:16573]

Pathway: L-serine biosynthesis (amino-acid biosynthesis) in Stenotrophomonas panacihumi.
